MapMan bin: RNA biosynthesis > transcriptional activation > C3H zinc finger transcription factor
Species: Chondrus crispus
Database: MapMan bin assignment (Mercator4 X4, Ensembl Plants 39)
Identifier: 15.7.16
Parent bin: RNA biosynthesis > transcriptional activation

Genes assigned to this bin (3):
- CHC_T00000014001 (hypothetical protein)
- CHC_T00008204001 (hypothetical protein)
- CHC_T00006877001 (hypothetical protein)
